Carbapenem biosynthesis - Shimwellia blattae
KEGG pathway ebt00332
Organism: Shimwellia blattae (Prokaryotes > Bacteria > Enterobacteria > Shimwellia)
Projected from a reference pathway through KEGG orthologs, so not all of it need apply to this organism.
Class: Metabolism > Biosynthesis of other secondary metabolites

[Reactions]
* L-Glutamate => L-Glutamyl 5-phosphate. ATP + L-Glutamate <=> ADP + L-Glutamyl 5-phosphate (R00239, EC 2.7.2.11). Catalysed by glutamate 5-kinase: proB (EBL_c31190).
* L-Glutamyl 5-phosphate => L-Glutamate 5-semialdehyde. L-Glutamate 5-semialdehyde + Orthophosphate + NADP+ <=> L-Glutamyl 5-phosphate + NADPH + H+ (R03313, EC 1.2.1.41). Catalysed by glutamate-5-semialdehyde dehydrogenase: proA (EBL_c31180).
